# Solute transport > carrier-mediated transport > APC superfamily > SulP family > molybdate transporter (MOT)

Organism: Spirodela polyrhiza
Source: MapMan bin assignment (PLAZA 5.0)

Genes assigned to this bin (2):
- Spipo21G0008300
- Spipo21G0013600

Identifier: 24.2.3.1.2
Parent bin: Solute transport > carrier-mediated transport > APC superfamily > SulP family
